# Cyanoamino acid metabolism - Usitatibacter palustris
KEGG pathway upl00460
Organism: Usitatibacter palustris (Prokaryotes > Bacteria > Betaproteobacteria > Usitatibacter)
Derived from the reference map by orthology, which does not show that the pathway is active here.
Class: Metabolism > Metabolism of other amino acids

[Reactions]
L-Asparagine => L-Aspartate. L-Asparagine + H2O <=> L-Aspartate + Ammonia (R00485, EC 3.5.1.1). Catalysed by L-asparaginase / beta-aspartyl-peptidase: iaaA (DSM104440_03138).
3-Cyano-L-alanine => gamma-Glutamyl-beta-cyanoalanine. 3-Cyano-L-alanine + L-Glutamate <=> gamma-Glutamyl-beta-cyanoalanine + H2O (R03970, EC 2.3.2.2). Catalysed by gamma-glutamyltranspeptidase / glutathione hydrolase: ywrD (DSM104440_02953), ggt (DSM104440_02977).
3-Aminopropiononitrile => gamma-Glutamyl-beta-aminopropiononitrile. 3-Aminopropiononitrile + L-Glutamate <=> gamma-Glutamyl-beta-aminopropiononitrile + H2O (R03971, EC 2.3.2.2). Catalysed by gamma-glutamyltranspeptidase / glutathione hydrolase: ywrD, ggt.
Dhurrin => (S)-4-Hydroxymandelonitrile. Dhurrin + H2O <=> (S)-4-Hydroxymandelonitrile + beta-D-Glucose (R10035, EC 3.2.1.21). Catalysed by beta-glucosidase: DSM104440_02061, DSM104440_02062; beta-glucosidase: bglA (DSM104440_00858).
Glycine <=> L-Serine. 5,10-Methylenetetrahydrofolate + Glycine + H2O <=> Tetrahydrofolate + L-Serine (R00945, EC 2.1.2.1). Catalysed by glycine hydroxymethyltransferase: glyA_1 (DSM104440_01528), glyA_2 (DSM104440_02331).
Prunasin => Mandelonitrile. Prunasin + H2O <=> Mandelonitrile + D-Glucose (R02558, EC 3.2.1.21). Catalysed by beta-glucosidase: DSM104440_02061, DSM104440_02062; beta-glucosidase: bglA.
Amygdalin => Prunasin. Prunasin + D-Glucose <=> Amygdalin + H2O (R02985, EC 3.2.1.21). Catalysed by beta-glucosidase: DSM104440_02061, DSM104440_02062; beta-glucosidase: bglA.
Lotaustralin => (2R)-2-Hydroxy-2-methylbutanenitrile. Lotaustralin + H2O <=> (2R)-2-Hydroxy-2-methylbutanenitrile + beta-D-Glucose (R10039, EC 3.2.1.21). Catalysed by beta-glucosidase: DSM104440_02061, DSM104440_02062; beta-glucosidase: bglA.
Linamarin => Acetone cyanohydrin. Linamarin + H2O <=> Acetone cyanohydrin + beta-D-Glucose (R10040, EC 3.2.1.21). Catalysed by beta-glucosidase: DSM104440_02061, DSM104440_02062; beta-glucosidase: bglA.
